Organism: Zostera marina
Source: MapMan bin assignment (PLAZA 5.0)

Genes assigned to this bin (1):
- Zosma01g41540

MapMan bin: Protein modification > lipidation > glycophosphatidylinositol (GPI) anchor addition > GPI pre-assembly > phosphodiesterase (PIG-O)
Identifier: 18.3.4.1.8
Parent bin: Protein modification > lipidation > glycophosphatidylinositol (GPI) anchor addition > GPI pre-assembly
